Pyridoxal 5'-phosphate biosynthesis in Jeotgalicoccus halotolerans

Class: Cofactor biosynthesis. Proteins placed by automatic annotation (unreviewed entries).

Member: pyridoxal 5'-phosphate synthase (glutamine hydrolyzing) (EC 4.3.3.6). Genes: pdxS (DFR63_1344, A0A3E0AZR5)
  aldehydo-D-ribose 5-phosphate + D-glyceraldehyde 3-phosphate + L-glutamine = pyridoxal 5'-phosphate + L-glutamate + phosphate + 3 H2O + H(+) [RHEA:31507]
